AMP biosynthesis via salvage pathway in Halarsenatibacter silvermanii

Class: Purine metabolism. Proteins placed by automatic annotation (unreviewed entries).

Sub-pathway: AMP from ADP
Step 1 of 1: adenylate kinase (EC 2.7.4.3). Genes: adk (SAMN04488692_11023, A0A1G9NBS5)
  AMP + ATP = 2 ADP [RHEA:12973]

Sub-pathway: AMP from adenine
Step 1 of 1: adenine phosphoribosyltransferase (EC 2.4.2.7). Genes: apt (SAMN04488692_10468, A0A1G9JR48)
  AMP + diphosphate = 5-phospho-alpha-D-ribose 1-diphosphate + adenine [RHEA:16609]
